Organism: Haloferax massiliensis. Proteins placed by automatic annotation (unreviewed entries).

Sub-pathway: L-tryptophan from chorismate
Step 1 of 5: anthranilate synthase (EC 4.1.3.27). Genes: pabB (BN996_02290, A0A0D6JSE3), trpE (BN996_03702, A0A0D6JW76)
  chorismate + L-glutamine = anthranilate + pyruvate + L-glutamate + H(+) [RHEA:21732]
Step 2 of 5: anthranilate phosphoribosyltransferase (EC 2.4.2.18). Genes: trpD (BN996_03700, A0A0D6JWE8)
  N-(5-phospho-beta-D-ribosyl)anthranilate + diphosphate = 5-phospho-alpha-D-ribose 1-diphosphate + anthranilate [RHEA:11768]
Step 3 of 5: phosphoribosylanthranilate isomerase (EC 5.3.1.24). Genes: trpF (BN996_03701, A0A0D6JX90)
  N-(5-phospho-beta-D-ribosyl)anthranilate = 1-(2-carboxyphenylamino)-1-deoxy-D-ribulose 5-phosphate [RHEA:21540]
Step 4 of 5: indole-3-glycerol-phosphate synthase (EC 4.1.1.48). Genes: trpC (BN996_02213, A0A0D6JSZ8)
  1-(2-carboxyphenylamino)-1-deoxy-D-ribulose 5-phosphate + H(+) = (1S,2R)-1-C-(indol-3-yl)glycerol 3-phosphate + CO2 + H2O [RHEA:23476]
Step 5 of 5: tryptophan synthase (EC 4.2.1.20). Genes: trpB (BN996_02212, A0A0D6JSA3), trpA (BN996_02211, A0A0D6JSW0)
  (1S,2R)-1-C-(indol-3-yl)glycerol 3-phosphate + L-serine = D-glyceraldehyde 3-phosphate + L-tryptophan + H2O [RHEA:10532]

Not placed at a step:
Member: isochorismate synthase (EC 5.4.4.2). Genes: pchA (BN996_01502, A0A0D6JQ63)
  chorismate = isochorismate [RHEA:18985]

Pathway: L-tryptophan biosynthesis (amino-acid biosynthesis) in Haloferax massiliensis.
